One subsystem of EMBL GEMs Pelobacter carbinolicus DSM 2380, a genome-scale metabolic model of Pelobacter carbinolicus DSM 2380: 126 reactions and 49 genes.
The model file names no subsystems; reactions are grouped by the subsystem or pathway that their identifiers have in BiGG, VMH, KEGG or MetaCyc, so a group may be only a fragment of its pathway.

- Acetoacetyl-ACP + H+ + Nicotinamide adenine dinucleotide phosphate - reduced ⇌ (3R)-3-Hydroxyacyl-[acyl-carrier protein] + Nicotinamide adenine dinucleotide phosphate in the cytosol. 3-oxoacyl-[acyl-carrier-protein] reductase (n-C4:0) (EC 1.1.1.100), encoded by WP_011340838.1 or WP_011341089.1 or WP_011341167.1 or WP_011342446.1.
- (3R)-3-Hydroxyacyl-[acyl-carrier protein] → But-2-enoyl-[acyl-carrier protein] + H2O in the cytosol. 3-hydroxyacyl-[acyl-carrier-protein] dehydratase (n-C4:0) (EC 4.2.1.58), encoded by WP_011340978.1.
- But-2-enoyl-[acyl-carrier protein] + H+ + Nicotinamide adenine dinucleotide - reduced → Butyryl-ACP (n-C4:0ACP) + Nicotinamide adenine dinucleotide in the cytosol. Enoyl-[acyl-carrier-protein] reductase (NADH) (n-C4:0) (EC 2.3.1.-), encoded by WP_011341796.1.
- Butyryl-ACP (n-C4:0ACP) + H+ + Malonyl-[acyl-carrier protein] → 3-Oxohexanoyl-[acyl-carrier protein] + Acyl carrier protein + CO2 in the cytosol. 3-oxoacyl-[acyl-carrier-protein] synthase (n-C6:0) (EC 2.3.1.86), encoded by WP_011341169.1 or WP_011342428.1 or WP_011342429.1 or WP_011342443.1 or WP_011342445.1 or WP_041531701.1.
- 3-Oxohexanoyl-[acyl-carrier protein] + H+ + Nicotinamide adenine dinucleotide phosphate - reduced ⇌ (R)-3-Hydroxyhexanoyl-[acyl-carrier protein] + Nicotinamide adenine dinucleotide phosphate in the cytosol. 3-oxoacyl-[acyl-carrier-protein] reductase (n-C6:0) (EC 2.3.1.86), encoded by WP_011340838.1 or WP_011341089.1 or WP_011341167.1 or WP_011342446.1.
- (R)-3-Hydroxyhexanoyl-[acyl-carrier protein] → H2O + Trans-Hex-2-enoyl-[acyl-carrier protein] in the cytosol. 3-hydroxyacyl-[acyl-carrier-protein] dehydratase (n-C6:0) (EC 4.2.1.59), encoded by WP_011340978.1.
- H+ + Nicotinamide adenine dinucleotide - reduced + Trans-Hex-2-enoyl-[acyl-carrier protein] → Hexanoyl-ACP (n-C6:0ACP) + Nicotinamide adenine dinucleotide in the cytosol. Enoyl-[acyl-carrier-protein] reductase (NADH) (n-C6:0) (EC 2.3.1.-), encoded by WP_011341796.1.
- H+ + Hexanoyl-ACP (n-C6:0ACP) + Malonyl-[acyl-carrier protein] → 3-Oxooctanoyl-[acyl-carrier protein] + Acyl carrier protein + CO2 in the cytosol. 3-oxoacyl-[acyl-carrier-protein] synthase (n-C8:0) (EC 2.3.1.86), encoded by WP_011341169.1 or WP_011342428.1 or WP_011342429.1 or WP_011342443.1 or WP_011342445.1 or WP_041531701.1.
- 3-Oxooctanoyl-[acyl-carrier protein] + H+ + Nicotinamide adenine dinucleotide phosphate - reduced ⇌ (R)-3-Hydroxyoctanoyl-[acyl-carrier protein] + Nicotinamide adenine dinucleotide phosphate in the cytosol. 3-oxoacyl-[acyl-carrier-protein] reductase (n-C8:0) (EC 2.3.1.86), encoded by WP_011340838.1 or WP_011341089.1 or WP_011341167.1 or WP_011342446.1.
- (R)-3-Hydroxyoctanoyl-[acyl-carrier protein] → H2O + Trans-Oct-2-enoyl-[acyl-carrier protein] in the cytosol. 3-hydroxyacyl-[acyl-carrier-protein] dehydratase (n-C8:0) (EC 4.2.1.59), encoded by WP_011340978.1.
- H+ + Nicotinamide adenine dinucleotide - reduced + Trans-Oct-2-enoyl-[acyl-carrier protein] → Nicotinamide adenine dinucleotide + Octanoyl-ACP (n-C8:0ACP) in the cytosol. Enoyl-[acyl-carrier-protein] reductase (NADH) (n-C8:0) (EC 2.3.1.-), encoded by WP_011341796.1.
- H+ + Malonyl-[acyl-carrier protein] + Octanoyl-ACP (n-C8:0ACP) → 3-Oxodecanoyl-[acyl-carrier protein] + Acyl carrier protein + CO2 in the cytosol. 3-oxoacyl-[acyl-carrier-protein] synthase (n-C10:0) (EC 2.3.1.86), encoded by WP_011341169.1 or WP_011342428.1 or WP_011342429.1 or WP_011342443.1 or WP_011342445.1 or WP_041531701.1.
- 3-Oxodecanoyl-[acyl-carrier protein] + H+ + Nicotinamide adenine dinucleotide phosphate - reduced ⇌ (R)-3-Hydroxydecanoyl-[acyl-carrier protein] + Nicotinamide adenine dinucleotide phosphate in the cytosol. 3-oxoacyl-[acyl-carrier-protein] reductase (n-C10:0) (EC 2.3.1.86), encoded by WP_011340838.1 or WP_011341089.1 or WP_011341167.1 or WP_011342446.1.
- (R)-3-Hydroxydecanoyl-[acyl-carrier protein] → H2O + Trans-Dec-2-enoyl-[acyl-carrier protein] in the cytosol. 3-hydroxyacyl-[acyl-carrier-protein] dehydratase (n-C10:0) (EC 4.2.1.59), encoded by WP_011340978.1.
- H+ + Nicotinamide adenine dinucleotide - reduced + Trans-Dec-2-enoyl-[acyl-carrier protein] → Decanoyl-ACP (n-C10:0ACP) + Nicotinamide adenine dinucleotide in the cytosol. Enoyl-[acyl-carrier-protein] reductase (NADH) (n-C10:0) (EC 2.3.1.-), encoded by WP_011341796.1.
- Decanoyl-ACP (n-C10:0ACP) + H+ + Malonyl-[acyl-carrier protein] → 3-Oxododecanoyl-[acyl-carrier protein] + Acyl carrier protein + CO2 in the cytosol. 3-oxoacyl-[acyl-carrier-protein] synthase (n-C12:0) (EC 2.3.1.86), encoded by WP_011341169.1 or WP_011342428.1 or WP_011342429.1 or WP_011342443.1 or WP_011342445.1 or WP_041531701.1.
- 3-Oxododecanoyl-[acyl-carrier protein] + H+ + Nicotinamide adenine dinucleotide phosphate - reduced ⇌ (R)-3-Hydroxydodecanoyl-[acyl-carrier protein] + Nicotinamide adenine dinucleotide phosphate in the cytosol. 3-oxoacyl-[acyl-carrier-protein] reductase (n-C12:0) (EC 2.3.1.86), encoded by WP_011340838.1 or WP_011341089.1 or WP_011341167.1 or WP_011342446.1.
- (R)-3-Hydroxydodecanoyl-[acyl-carrier protein] → H2O + Trans-Dodec-2-enoyl-[acyl-carrier protein] in the cytosol. 3-hydroxyacyl-[acyl-carrier-protein] dehydratase (n-C12:0) (EC 4.2.1.59), encoded by WP_011340978.1.
- H+ + Nicotinamide adenine dinucleotide - reduced + Trans-Dodec-2-enoyl-[acyl-carrier protein] → Dodecanoyl-ACP (n-C12:0ACP) + Nicotinamide adenine dinucleotide in the cytosol. Enoyl-[acyl-carrier-protein] reductase (NADH) (n-C12:0) (EC 2.3.1.-), encoded by WP_011341796.1.
- Dodecanoyl-ACP (n-C12:0ACP) + H+ + Malonyl-[acyl-carrier protein] → 3-Oxotetradecanoyl-[acyl-carrier protein] + Acyl carrier protein + CO2 in the cytosol. 3-oxoacyl-[acyl-carrier-protein] synthase (n-C14:0) (EC 2.3.1.86), encoded by WP_011341169.1 or WP_011342428.1 or WP_011342429.1 or WP_011342443.1 or WP_011342445.1 or WP_041531701.1.
- 3-Oxotetradecanoyl-[acyl-carrier protein] + H+ + Nicotinamide adenine dinucleotide phosphate - reduced ⇌ (R)-3-Hydroxytetradecanoyl-[acyl-carrier protein] + Nicotinamide adenine dinucleotide phosphate in the cytosol. 3-oxoacyl-[acyl-carrier-protein] reductase (n-C14:0) (EC 2.3.1.86), encoded by WP_011340838.1 or WP_011341089.1 or WP_011341167.1 or WP_011342446.1.
- (R)-3-Hydroxytetradecanoyl-[acyl-carrier protein] → H2O + Trans-Tetradec-2-enoyl-[acyl-carrier protein] in the cytosol. 3-hydroxyacyl-[acyl-carrier-protein] dehydratase (n-C14:0) (EC 4.2.1.59), encoded by WP_011340978.1.
- H+ + Nicotinamide adenine dinucleotide - reduced + Trans-Tetradec-2-enoyl-[acyl-carrier protein] → Myristoyl-ACP (n-C14:0ACP) + Nicotinamide adenine dinucleotide in the cytosol. Enoyl-[acyl-carrier-protein] reductase (NADH) (n-C14:0) (EC 2.3.1.-), encoded by WP_011341796.1.
- H+ + Malonyl-[acyl-carrier protein] + Myristoyl-ACP (n-C14:0ACP) → 3-Oxohexadecanoyl-[acyl-carrier protein] + Acyl carrier protein + CO2 in the cytosol. 3-oxoacyl-[acyl-carrier-protein] synthase (n-C16:0) (EC 2.3.1.86), encoded by WP_011341169.1 or WP_011342428.1 or WP_011342429.1 or WP_011342443.1 or WP_011342445.1 or WP_041531701.1.
- 3-Oxohexadecanoyl-[acyl-carrier protein] + H+ + Nicotinamide adenine dinucleotide phosphate - reduced ⇌ R-3-hydroxypalmitoyl-[acyl-carrier protein] + Nicotinamide adenine dinucleotide phosphate in the cytosol. 3-oxoacyl-[acyl-carrier-protein] reductase (n-C16:0) (EC 2.3.1.86), encoded by WP_011340838.1 or WP_011341089.1 or WP_011341167.1 or WP_011342446.1.
- R-3-hydroxypalmitoyl-[acyl-carrier protein] → H2O + Trans-Hexadec-2-enoyl-[acyl-carrier protein] in the cytosol. 3-hydroxyacyl-[acyl-carrier-protein] dehydratase (n-C16:0) (EC 4.2.1.59), encoded by WP_011340978.1.
- H+ + Nicotinamide adenine dinucleotide - reduced + Trans-Hexadec-2-enoyl-[acyl-carrier protein] → Nicotinamide adenine dinucleotide + Palmitoyl-ACP (n-C16:0ACP) in the cytosol. Enoyl-[acyl-carrier-protein] reductase (NADH) (n-C16:0) (EC 1.3.1.9), encoded by WP_011341796.1.
- H+ + Malonyl-[acyl-carrier protein] + Palmitoyl-ACP (n-C16:0ACP) → 3-Oxooctadecanoyl-[acyl-carrier protein] + Acyl carrier protein + CO2 in the cytosol. 3-oxoacyl-[acyl-carrier-protein] synthase (n-C18:0) (EC 2.3.1.41), encoded by WP_011341169.1 or WP_011342428.1 or WP_011342429.1 or WP_011342443.1 or WP_011342445.1 or WP_041531701.1.
- 3-Oxooctadecanoyl-[acyl-carrier protein] + H+ + Nicotinamide adenine dinucleotide phosphate - reduced ⇌ (R)-3-Hydroxyoctadecanoyl-[acyl-carrier protein] + Nicotinamide adenine dinucleotide phosphate in the cytosol. 3-oxoacyl-[acyl-carrier-protein] reductase (n-C18:0) (EC 1.1.1.100), encoded by WP_011340838.1 or WP_011341089.1 or WP_011341167.1 or WP_011342446.1.
- (R)-3-Hydroxyoctadecanoyl-[acyl-carrier protein] → H2O + Trans-octadec-2-enoyl-[acyl-carrier protein] in the cytosol. 3-hydroxyacyl-[acyl-carrier-protein] dehydratase (n-C18:0) (EC 4.2.1.61), encoded by WP_011340978.1.
- H+ + Nicotinamide adenine dinucleotide - reduced + Trans-octadec-2-enoyl-[acyl-carrier protein] → Nicotinamide adenine dinucleotide + Octadecanoyl-ACP (n-C18:0ACP) in the cytosol. Enoyl-[acyl-carrier-protein] reductase (NADH) (n-C18:0) (EC 1.3.1.9), encoded by WP_011341796.1.
- H+ + Nicotinamide adenine dinucleotide phosphate - reduced + Trans-octadec-2-enoyl-[acyl-carrier protein] → Nicotinamide adenine dinucleotide phosphate + Octadecanoyl-ACP (n-C18:0ACP) in the cytosol. Enoyl-[acyl-carrier-protein] reductase (NADPH) (n-C18:0) (EC 1.3.1.10), encoded by WP_011341796.1.
- Acyl carrier protein + ATP + Tetradecanoate (n-C14:0) → AMP + Myristoyl-ACP (n-C14:0ACP) + Diphosphate in the cytosol. Acyl-[acyl-carrier-protein] synthetase (n-C14:0) (EC 6.2.1.20), encoded by WP_011342556.1 or WP_011342559.1.
- H2O + Myristoyl-ACP (n-C14:0ACP) → Acyl carrier protein + H+ + Tetradecanoate (n-C14:0) in the cytosol. Fatty-acyl-ACP hydrolase (EC 3.1.2.14), encoded by WP_011342239.1.
- Acyl carrier protein + ATP + Tetradecenoate (n-C14:1) → AMP + Diphosphate + Cis-tetradec-7-enoyl-[acyl-carrier protein] (n-C14:1) in the cytosol. Acyl-[acyl-carrier-protein] synthetase  (n-C14:1) (EC 6.2.1.20), encoded by WP_011342556.1 or WP_011342559.1.
- H+ + Malonyl-[acyl-carrier protein] + Cis-tetradec-7-enoyl-[acyl-carrier protein] (n-C14:1) → 3-oxo-cis-palm-9-eoyl-[acyl-carrier protein] + Acyl carrier protein + CO2 in the cytosol. 3-oxoacyl-[acyl-carrier-protein] synthase (n-C16:1) (EC 2.3.1.41), encoded by WP_011341169.1 or WP_011342428.1 or WP_011342429.1 or WP_011342445.1 or WP_041531701.1.
- 3-oxo-cis-palm-9-eoyl-[acyl-carrier protein] + H+ + Nicotinamide adenine dinucleotide phosphate - reduced → (R)-3-hydroxy-cis-palm-9-eoyl-[acyl-carrier protein] + Nicotinamide adenine dinucleotide phosphate in the cytosol. 3-oxoacyl-[acyl-carrier-protein] reductase (n-C16:1) (EC 1.1.1.100), encoded by WP_011340838.1 or WP_011341089.1 or WP_011341167.1 or WP_011342446.1.
- (R)-3-hydroxy-cis-palm-9-eoyl-[acyl-carrier protein] → H2O + Trans-3-cis-9-palmitoleoyl-[acyl-carrier protein] in the cytosol. 3-hydroxyacyl-[acyl-carrier-protein] dehydratase (n-C16:1) (EC 4.2.1.61), encoded by WP_011340978.1.
- H+ + Nicotinamide adenine dinucleotide - reduced + Trans-3-cis-9-palmitoleoyl-[acyl-carrier protein] → Cis-hexadec-9-enoyl-[acyl-carrier protein] (n-C16:1) + Nicotinamide adenine dinucleotide in the cytosol. Enoyl-[acyl-carrier-protein] reductase (NADH) (n-C16:1) (EC 1.3.1.9), encoded by WP_011341796.1.
- H+ + Cis-hexadec-9-enoyl-[acyl-carrier protein] (n-C16:1) + Malonyl-[acyl-carrier protein] → 3-oxo-cis-vacc-11-enoyl-[acyl-carrier protein] + Acyl carrier protein + CO2 in the cytosol. 3-oxoacyl-[acyl-carrier-protein] synthase (n-C18:1) (EC 2.3.1.179), encoded by WP_011341169.1 or WP_011342428.1 or WP_011342429.1 or WP_011342443.1 or WP_011342445.1 or WP_041531701.1.
- 3-oxo-cis-vacc-11-enoyl-[acyl-carrier protein] + H+ + Nicotinamide adenine dinucleotide phosphate - reduced → (R)-3-hydroxy-cis-vacc-11-enoyl-[acyl-carrier protein] + Nicotinamide adenine dinucleotide phosphate in the cytosol. 3-oxoacyl-[acyl-carrier-protein] reductase (n-C18:1) (EC 1.1.1.100), encoded by WP_011340838.1 or WP_011341089.1 or WP_011341167.1 or WP_011342446.1.
- (R)-3-hydroxy-cis-vacc-11-enoyl-[acyl-carrier protein] → H2O + Trans-3-cis-11-vacceoyl-[acyl-carrier protein] in the cytosol. 3-hydroxyacyl-[acyl-carrier-protein] dehydratase (n-C18:1) (EC 4.2.1.61), encoded by WP_011340978.1.
- H+ + Nicotinamide adenine dinucleotide - reduced + Trans-3-cis-11-vacceoyl-[acyl-carrier protein] → Nicotinamide adenine dinucleotide + Cis-octadec-11-enoyl-[acyl-carrier protein] (n-C18:1) in the cytosol. Enoyl-[acyl-carrier-protein] reductase (NADH) (n-C18:1) (EC 1.3.1.9), encoded by WP_011341796.1.
- H+ + Nicotinamide adenine dinucleotide phosphate - reduced + Trans-3-cis-11-vacceoyl-[acyl-carrier protein] → Nicotinamide adenine dinucleotide phosphate + Cis-octadec-11-enoyl-[acyl-carrier protein] (n-C18:1) in the cytosol. Enoyl-[acyl-carrier-protein] reductase (NADPH) (n-C18:1) (EC 1.3.1.10), encoded by WP_011341796.1.
- Acyl carrier protein + ATP + Hexadecanoate (n-C16:0) → AMP + Palmitoyl-ACP (n-C16:0ACP) + Diphosphate in the cytosol. Acyl-[acyl-carrier-protein] synthetase  (n-C16:0) (EC 6.2.1.20), encoded by WP_011342556.1 or WP_011342559.1.
- H2O + Palmitoyl-ACP (n-C16:0ACP) → Acyl carrier protein + H+ + Hexadecanoate (n-C16:0) in the cytosol. Fatty-acyl-ACP hydrolase (EC 3.1.2.14), encoded by WP_011342239.1.
- Acyl carrier protein + ATP + Hexadecenoate (n-C16:1) → AMP + Cis-hexadec-9-enoyl-[acyl-carrier protein] (n-C16:1) + Diphosphate in the cytosol. Acyl-[acyl-carrier-protein] synthetase  (n-C16:1), encoded by WP_011342556.1 or WP_011342559.1.
- H2O + Cis-hexadec-9-enoyl-[acyl-carrier protein] (n-C16:1) → Acyl carrier protein + H+ + Hexadecenoate (n-C16:1) in the cytosol. Fatty-acyl-ACP hydrolase (EC 3.1.2.14), encoded by WP_011342239.1.
- Acyl carrier protein + ATP + Octadecenoate (n-C18:1) → AMP + Cis-octadec-11-enoyl-[acyl-carrier protein] (n-C18:1) + Diphosphate in the cytosol. Acyl-[acyl-carrier-protein] synthetase  (n-C18:1), encoded by WP_011342556.1 or WP_011342559.1.
- Acyl carrier protein + ATP + Octadecanoate (n-C18:0) → AMP + Octadecanoyl-ACP (n-C18:0ACP) + Diphosphate in the cytosol. Acyl-[acyl-carrier-protein] synthetase  (n-C18:0) (EC 6.2.1.20), encoded by WP_011342556.1 or WP_011342559.1.
- Acyl carrier protein + ATP + Dodecanoate (n-C12:0) → AMP + Dodecanoyl-ACP (n-C12:0ACP) + Diphosphate in the cytosol. Acyl-[acyl-carrier-protein] synthetase  (n-C12:0) (EC 6.2.1.), encoded by WP_011342556.1 or WP_011342559.1.
- Dodecanoyl-ACP (n-C12:0ACP) + H2O → Acyl carrier protein + Dodecanoate (n-C12:0) + H+ in the cytosol. Fatty-acyl-ACP hydrolase (EC 3.1.2.21), encoded by WP_011342239.1.
- Acyl carrier protein + ATP + Decanoate (n-C10:0) → AMP + Decanoyl-ACP (n-C10:0ACP) + Diphosphate in the cytosol. Acyl-[acyl-carrier-protein] synthetase  (n-C10:0) (EC 6.2.1.20), encoded by WP_011342556.1 or WP_011342559.1.
- Decanoyl-ACP (n-C10:0ACP) + H2O → Acyl carrier protein + Decanoate (n-C10:0) + H+ in the cytosol. Fatty-acyl-ACP hydrolase (EC 3.1.2.21), encoded by WP_011342239.1.
- Acyl carrier protein + ATP + Octanoate (n-C8:0) → AMP + Octanoyl-ACP (n-C8:0ACP) + Diphosphate in the cytosol. Acyl-[acyl-carrier-protein] synthetase  (n-C8:0) (EC 6.2.1.), encoded by WP_011342556.1 or WP_011342559.1.
- H2O + Octanoyl-ACP (n-C8:0ACP) → Acyl carrier protein + H+ + Octanoate (n-C8:0) in the cytosol. Fatty-acyl-ACP hydrolase (EC 3.1.2.21), encoded by WP_011342239.1.
- H+ + Nicotinamide adenine dinucleotide phosphate - reduced + Trans-3-cis-9-palmitoleoyl-[acyl-carrier protein] → Cis-hexadec-9-enoyl-[acyl-carrier protein] (n-C16:1) + Nicotinamide adenine dinucleotide phosphate in the cytosol. Enoyl-[acyl-carrier-protein] reductase (NADPH) (n-C16:1) (EC 1.3.1.10), encoded by WP_011341796.1.
- H2O + Cis-tetradec-7-enoyl-[acyl-carrier protein] (n-C14:1) → Acyl carrier protein + H+ + Tetradecenoate (n-C14:1) in the cytosol. Fatty-acyl-ACP hydrolase (EC 3.1.2.14), encoded by WP_011342239.1.
- H+ + Nicotinamide adenine dinucleotide phosphate - reduced + Trans-Hexadec-2-enoyl-[acyl-carrier protein] → Nicotinamide adenine dinucleotide phosphate + Palmitoyl-ACP (n-C16:0ACP) in the cytosol. Enoyl-[acyl-carrier-protein] reductase (NADPH) (n-C16:0) (EC 1.3.1.10), encoded by WP_011341796.1.
- H+ + Nicotinamide adenine dinucleotide phosphate - reduced + Trans-Tetradec-2-enoyl-[acyl-carrier protein] → Myristoyl-ACP (n-C14:0ACP) + Nicotinamide adenine dinucleotide phosphate in the cytosol. Enoyl-[acyl-carrier-protein] reductase (NADPH) (n-C14:0) (EC 2.3.1.86), encoded by WP_011341796.1.
- H+ + Nicotinamide adenine dinucleotide phosphate - reduced + Trans-Dodec-2-enoyl-[acyl-carrier protein] → Dodecanoyl-ACP (n-C12:0ACP) + Nicotinamide adenine dinucleotide phosphate in the cytosol. Enoyl-[acyl-carrier-protein] reductase (NADPH) (n-C12:0) (EC 2.3.1.86), encoded by WP_011341796.1.
- H+ + Nicotinamide adenine dinucleotide phosphate - reduced + Trans-Dec-2-enoyl-[acyl-carrier protein] → Decanoyl-ACP (n-C10:0ACP) + Nicotinamide adenine dinucleotide phosphate in the cytosol. Enoyl-[acyl-carrier-protein] reductase (NADPH) (n-C10:0) (EC 2.3.1.86), encoded by WP_011341796.1.
- Trans-Dec-2-enoyl-[acyl-carrier protein] ⇌ Cis-dec-3-enoyl-[acyl-carrier protein] (n-C10:1) in the cytosol. Trans-2-decenoyl-ACP isomerase, encoded by WP_011340978.1.
- Cis-dec-3-enoyl-[acyl-carrier protein] (n-C10:1) + H+ + Malonyl-[acyl-carrier protein] → 3-oxo-cis-dodec-5-enoyl-[acyl-carrier protein] + Acyl carrier protein + CO2 in the cytosol. 3-oxoacyl-[acyl-carrier-protein] synthase (n-C12:1) (EC 2.3.1.41), encoded by WP_011341169.1 or WP_011342428.1 or WP_011342429.1 or WP_011342445.1 or WP_041531701.1.
- 3-oxo-cis-dodec-5-enoyl-[acyl-carrier protein] + H+ + Nicotinamide adenine dinucleotide phosphate - reduced → (R)-3-hydroxy-cis-dodec-5-enoyl-[acyl-carrier protein] + Nicotinamide adenine dinucleotide phosphate in the cytosol. 3-oxoacyl-[acyl-carrier-protein] reductase (n-C12:1) (EC 1.1.1.100), encoded by WP_011340838.1 or WP_011341089.1 or WP_011341167.1 or WP_011342446.1.
- (R)-3-hydroxy-cis-dodec-5-enoyl-[acyl-carrier protein] → H2O + Trans-3-cis-5-dodecenoyl-[acyl-carrier protein] in the cytosol. 3-hydroxyacyl-[acyl-carrier-protein] dehydratase (n-C12:1) (EC 4.2.1.61), encoded by WP_011340978.1.
- H+ + Nicotinamide adenine dinucleotide - reduced + Trans-3-cis-5-dodecenoyl-[acyl-carrier protein] → Cis-dodec-5-enoyl-[acyl-carrier protein] (n-C12:1) + Nicotinamide adenine dinucleotide in the cytosol. Enoyl-[acyl-carrier-protein] reductase (NADH) (n-C12:1) (EC 1.3.1.9), encoded by WP_011341796.1.
- Cis-dodec-5-enoyl-[acyl-carrier protein] (n-C12:1) + H+ + Malonyl-[acyl-carrier protein] → 3-oxo-cis-myristol-7-eoyl-[acyl-carrier protein] + Acyl carrier protein + CO2 in the cytosol. 3-oxoacyl-[acyl-carrier-protein] synthase (n-C14:1) (EC 2.3.1.41), encoded by WP_011341169.1 or WP_011342428.1 or WP_011342429.1 or WP_011342445.1 or WP_041531701.1.
- 3-oxo-cis-myristol-7-eoyl-[acyl-carrier protein] + H+ + Nicotinamide adenine dinucleotide phosphate - reduced → (R)-3-hydroxy-cis-myristol-7-eoyl-[acyl-carrier protein] + Nicotinamide adenine dinucleotide phosphate in the cytosol. 3-oxoacyl-[acyl-carrier-protein] reductase (n-C14:1) (EC 1.1.1.100), encoded by WP_011340838.1 or WP_011341089.1 or WP_011341167.1 or WP_011342446.1.
- (R)-3-hydroxy-cis-myristol-7-eoyl-[acyl-carrier protein] → H2O + Trans-3-cis-7-myristoleoyl-[acyl-carrier protein] in the cytosol. 3-hydroxyacyl-[acyl-carrier-protein] dehydratase (n-C14:1) (EC 4.2.1.61), encoded by WP_011340978.1.
- H+ + Nicotinamide adenine dinucleotide - reduced + Trans-3-cis-7-myristoleoyl-[acyl-carrier protein] → Nicotinamide adenine dinucleotide + Cis-tetradec-7-enoyl-[acyl-carrier protein] (n-C14:1) in the cytosol. Enoyl-[acyl-carrier-protein] reductase (NADH) (n-C14:1) (EC 1.3.1.9), encoded by WP_011341796.1.
- H+ + Nicotinamide adenine dinucleotide phosphate - reduced + Trans-3-cis-7-myristoleoyl-[acyl-carrier protein] → Nicotinamide adenine dinucleotide phosphate + Cis-tetradec-7-enoyl-[acyl-carrier protein] (n-C14:1) in the cytosol. Enoyl-[acyl-carrier-protein] reductase (NADPH) (n-C14:1) (EC 1.3.1.10), encoded by WP_011341796.1.
- H+ + Nicotinamide adenine dinucleotide phosphate - reduced + Trans-3-cis-5-dodecenoyl-[acyl-carrier protein] → Cis-dodec-5-enoyl-[acyl-carrier protein] (n-C12:1) + Nicotinamide adenine dinucleotide phosphate in the cytosol. Enoyl-[acyl-carrier-protein] reductase (NADPH) (n-C12:1) (EC 1.3.1.10), encoded by WP_011341796.1.
- H+ + Nicotinamide adenine dinucleotide phosphate - reduced + Trans-Oct-2-enoyl-[acyl-carrier protein] → Nicotinamide adenine dinucleotide phosphate + Octanoyl-ACP (n-C8:0ACP) in the cytosol. Enoyl-[acyl-carrier-protein] reductase (NADPH) (n-C8:0) (EC 2.3.1.86), encoded by WP_011341796.1.
- H+ + Nicotinamide adenine dinucleotide phosphate - reduced + Trans-Hex-2-enoyl-[acyl-carrier protein] → Hexanoyl-ACP (n-C6:0ACP) + Nicotinamide adenine dinucleotide phosphate in the cytosol. Enoyl-[acyl-carrier-protein] reductase (NADPH) (n-C6:0) (EC 2.3.1.86), encoded by WP_011341796.1.
- But-2-enoyl-[acyl-carrier protein] + H+ + Nicotinamide adenine dinucleotide phosphate - reduced → Butyryl-ACP (n-C4:0ACP) + Nicotinamide adenine dinucleotide phosphate in the cytosol. Enoyl-[acyl-carrier-protein] reductase (NADPH) (n-C4:0) (EC 2.3.1.86), encoded by WP_011341796.1.
- 2 D-Alanine + ATP ⇌ ADP + D-Alanyl-D-alanine + H+ + Phosphate in the cytosol. D-alanine-D-alanine ligase (reversible) (EC 6.3.2.4), encoded by WP_011341953.1.
- D-Alanyl-D-alanine + ATP + UDP-N-acetylmuramoyl-L-alanyl-D-gamma-glutamyl-meso-2,6-diaminopimelate → ADP + H+ + Phosphate + UDP-N-acetylmuramoyl-L-alanyl-D-glutamyl-meso-2,6-diaminopimeloyl-D-alanyl-D-alanine in the cytosol. UDP-N-acetylmuramoyl-L-alanyl-D-glutamyl-meso-2,6-diaminopimeloyl-D-alanyl-D-alanine synthetase (EC 6.3.2.10), encoded by WP_011339826.1 or WP_011341960.1.
- Undecaprenyl phosphate + UDP-N-acetylmuramoyl-L-alanyl-D-glutamyl-meso-2,6-diaminopimeloyl-D-alanyl-D-alanine → Undecaprenyl-diphospho-N-acetylmuramoyl-L-alanyl-D-glutamyl-meso-2,6-diaminopimeloyl-D-alanyl-D-alanine + UMP in the cytosol. Phospho-N-acetylmuramoyl-pentapeptide-transferase (meso-2,6-diaminopimelate) (EC 2.7.8.13), encoded by WP_011341959.1.
- UDP-N-acetyl-D-glucosamine + Undecaprenyl-diphospho-N-acetylmuramoyl-L-alanyl-D-glutamyl-meso-2,6-diaminopimeloyl-D-alanyl-D-alanine → H+ + Undecaprenyl-diphospho-N-acetylmuramoyl-(N-acetylglucosamine)-L-ala-D-glu-meso-2,6-diaminopimeloyl-D-ala-D-ala + UDP in the cytosol. UDP-N-acetylglucosamine-N-acetylmuramyl-(pentapeptide)pyrophosphoryl-undecaprenol N-acetylglucosamine transferase (EC 2.4.1.227), encoded by WP_011341956.1.
- ATP [cytosol] + Coenzyme A [cytosol] + Decanoate (n-C10:0) [periplasm] + H+ [periplasm] → AMP [cytosol] + Decanoyl-CoA (n-C10:0CoA) [cytosol] + H+ [cytosol] + Diphosphate [cytosol]. Fatty-acid-CoA ligase (decanoate transport via vectoral Co-A coupling), encoded by WP_011341350.1 or WP_011341710.1 or WP_081425093.1.
- Decanoyl-CoA (n-C10:0CoA) + H2O → Coenzyme A + Decanoate (n-C10:0) + H+ in the cytosol. Fatty-acid-CoA thioesterase (decanoate) (EC 3.1.2.2), no gene assigned.
- ATP [cytosol] + Coenzyme A [cytosol] + Dodecanoate (n-C12:0) [periplasm] + H+ [periplasm] → AMP [cytosol] + Dodecanoyl-CoA (n-C12:0CoA) [cytosol] + H+ [cytosol] + Diphosphate [cytosol]. Fatty-acid-CoA ligase (dodecanoate transport via vectoral Co-A coupling), encoded by WP_011341350.1 or WP_011341710.1 or WP_081425093.1.
- Dodecanoyl-CoA (n-C12:0CoA) + H2O → Coenzyme A + Dodecanoate (n-C12:0) + H+ in the cytosol. Fatty-acid-CoA thioesterase (dodecanoate) (EC 3.1.2.2), no gene assigned.
- ATP [cytosol] + Coenzyme A [cytosol] + H+ [periplasm] + Tetradecanoate (n-C14:0) [periplasm] → AMP [cytosol] + H+ [cytosol] + Diphosphate [cytosol] + Tetradecanoyl-CoA (n-C14:0CoA) [cytosol]. Fatty-acid-CoA ligase (tetradecanoate transport via vectoral Co-A coupling), encoded by WP_011341350.1 or WP_011341710.1 or WP_081425093.1.
- H2O + Tetradecanoyl-CoA (n-C14:0CoA) → Coenzyme A + H+ + Tetradecanoate (n-C14:0) in the cytosol. Fatty-acid-CoA thioesterase (tetradecanoate) (EC 3.1.2.2), encoded by WP_011342290.1.
- ATP [cytosol] + Coenzyme A [cytosol] + H+ [periplasm] + Tetradecenoate (n-C14:1) [periplasm] → AMP [cytosol] + H+ [cytosol] + Diphosphate [cytosol] + Tetradecenoyl-CoA (n-C14:1CoA) [cytosol]. Fatty-acid-CoA ligase (tetradecenoate transport via vectoral Co-A coupling), encoded by WP_011341350.1 or WP_011341710.1 or WP_081425093.1.
- H2O + Tetradecenoyl-CoA (n-C14:1CoA) → Coenzyme A + H+ + Tetradecenoate (n-C14:1) in the cytosol. Fatty-acid-CoA thioesterase (tetradecenoate), no gene assigned.
- ATP [cytosol] + Coenzyme A [cytosol] + H+ [periplasm] + Hexadecanoate (n-C16:0) [periplasm] → AMP [cytosol] + H+ [cytosol] + Palmitoyl-CoA (n-C16:0CoA) [cytosol] + Diphosphate [cytosol]. Fatty-acid-CoA ligase (hexadecanoate transport via vectoral Co-A coupling), encoded by WP_011341350.1 or WP_011341710.1 or WP_081425093.1.
- H2O + Palmitoyl-CoA (n-C16:0CoA) → Coenzyme A + H+ + Hexadecanoate (n-C16:0) in the cytosol. Fatty-acid-CoA thioesterase (hexadecanoate) (EC 3.1.2.22), encoded by WP_011342290.1 or WP_041531685.1.
- ATP [cytosol] + Coenzyme A [cytosol] + H+ [periplasm] + Hexadecenoate (n-C16:1) [periplasm] → AMP [cytosol] + H+ [cytosol] + Hexadecenoyl-CoA (n-C16:1CoA) [cytosol] + Diphosphate [cytosol]. Fatty-acid-CoA ligase (hexadecenoate transport via vectoral Co-A coupling), encoded by WP_011341350.1 or WP_011341710.1 or WP_081425093.1.
- H2O + Hexadecenoyl-CoA (n-C16:1CoA) → Coenzyme A + H+ + Hexadecenoate (n-C16:1) in the cytosol. Fatty-acid-CoA thioesterase (hexadecenoate), encoded by WP_011342290.1.
- ATP [cytosol] + Coenzyme A [cytosol] + H+ [periplasm] + Octadecanoate (n-C18:0) [periplasm] → AMP [cytosol] + H+ [cytosol] + Diphosphate [cytosol] + Stearoyl-CoA (n-C18:0CoA) [cytosol]. Fatty-acid-CoA ligase (octadecanoate transport via vectoral Co-A coupling), encoded by WP_011341350.1 or WP_011341710.1 or WP_081425093.1.
- H2O + Stearoyl-CoA (n-C18:0CoA) → Coenzyme A + H+ + Octadecanoate (n-C18:0) in the cytosol. Fatty-acid-CoA thioesterase (octadecanoate) (EC 3.1.2.2), encoded by WP_041531685.1.
- ATP [cytosol] + Coenzyme A [cytosol] + H+ [periplasm] + Octadecenoate (n-C18:1) [periplasm] → AMP [cytosol] + H+ [cytosol] + Octadecenoyl-CoA (n-C18:1CoA) [cytosol] + Diphosphate [cytosol]. Fatty-acid-CoA ligase (octadecenoate transport via vectoral Co-A coupling), encoded by WP_011341350.1 or WP_011341710.1 or WP_081425093.1.
- H2O + Octadecenoyl-CoA (n-C18:1CoA) → Coenzyme A + H+ + Octadecenoate (n-C18:1) in the cytosol. Fatty-acid-CoA thioesterase (octadecenoate), no gene assigned.
- ATP [cytosol] + Coenzyme A [cytosol] + H+ [periplasm] + Hexanoate (n-C6:0) [periplasm] → AMP [cytosol] + H+ [cytosol] + Hexanoyl-CoA (n-C6:0CoA) [cytosol] + Diphosphate [cytosol]. Fatty-acid-CoA ligase (hexanoate transport via vectoral Co-A coupling), encoded by WP_011341350.1 or WP_011341710.1 or WP_081425093.1.
- H2O + Hexanoyl-CoA (n-C6:0CoA) → Coenzyme A + H+ + Hexanoate (n-C6:0) in the cytosol. Fatty-acid-CoA thioesterase (hexanoate), no gene assigned.
- ATP [cytosol] + Coenzyme A [cytosol] + H+ [periplasm] + Octanoate (n-C8:0) [periplasm] → AMP [cytosol] + H+ [cytosol] + Octanoyl-CoA (n-C8:0CoA) [cytosol] + Diphosphate [cytosol]. Fatty-acid-CoA ligase (octanoate transport via vectoral Co-A coupling), encoded by WP_011341350.1 or WP_011341710.1 or WP_081425093.1.
- H2O + Octanoyl-CoA (n-C8:0CoA) → Coenzyme A + H+ + Octanoate (n-C8:0) in the cytosol. Fatty-acid-CoA thioesterase (octanoate), no gene assigned.
- Acetyl-CoA + D-Glucosamine 1-phosphate → N-Acetyl-D-glucosamine 1-phosphate + Coenzyme A + H+ in the cytosol. Glucosamine-1-phosphate N-acetyltransferase (EC 2.3.1.157), encoded by WP_011339946.1 or WP_011342722.1.
- N-Acetyl-D-glucosamine 1-phosphate + H+ + UTP → Diphosphate + UDP-N-acetyl-D-glucosamine in the cytosol. UDP-N-acetylglucosamine diphosphorylase (EC 2.7.7.23), encoded by WP_011339946.1 or WP_011342722.1.
- Phosphoenolpyruvate + UDP-N-acetyl-D-glucosamine → Phosphate + UDP-N-acetyl-3-O-(1-carboxyvinyl)-D-glucosamine in the cytosol. UDP-N-acetylglucosamine 1-carboxyvinyltransferase (EC 2.5.1.7), encoded by WP_011342469.1.
- H+ + Nicotinamide adenine dinucleotide phosphate - reduced + UDP-N-acetyl-3-O-(1-carboxyvinyl)-D-glucosamine → Nicotinamide adenine dinucleotide phosphate + UDP-N-acetylmuramate in the cytosol. UDP-N-acetylenolpyruvoylglucosamine reductase (EC 1.3.1.98), encoded by WP_081425069.1.
- L-Alanine + ATP + UDP-N-acetylmuramate → ADP + H+ + Phosphate + UDP-N-acetylmuramoyl-L-alanine in the cytosol. UDP-N-acetylmuramoyl-L-alanine synthetase (EC 6.3.2.8), encoded by WP_011341955.1.
- ATP + D-Glutamate + UDP-N-acetylmuramoyl-L-alanine → ADP + H+ + Phosphate + UDP-N-acetylmuramoyl-L-alanyl-D-glutamate in the cytosol. UDP-N-acetylmuramoyl-L-alanyl-D-glutamate synthetase (EC 6.3.2.9), encoded by WP_011341958.1.
- Meso-2,6-Diaminoheptanedioate + ATP + UDP-N-acetylmuramoyl-L-alanyl-D-glutamate → ADP + H+ + Phosphate + UDP-N-acetylmuramoyl-L-alanyl-D-gamma-glutamyl-meso-2,6-diaminopimelate in the cytosol. UDP-N-acetylmuramoyl-L-alanyl-D-glutamyl-meso-2,6-diaminopimelate synthetase (EC 6.3.2.13), encoded by WP_011341961.1.
- CTP + D-Glucose 1-phosphate + H+ ⇌ Diphosphate + CDP-glucose in the cytosol. Alpha-D-glucose cytidylyltransferase (EC 2.7.7.33), encoded by WP_011340850.1.
- CDP-glucose → H2O + CDP-4-dehydro-6-deoxy-D-glucose in the cytosol. CDP glucose 4 6 dehydratase (EC 4.2.1.45), no gene assigned.
- H+ + Nicotinamide adenine dinucleotide - reduced + CDP-4-dehydro-6-deoxy-D-glucose → H2O + Nicotinamide adenine dinucleotide + CDP-4-dehydro-3-6-dideoxy-D-glucose in the cytosol. CDP 4 dehydro 6 deoxyglucose reductase, no gene assigned.
- H+ + Nicotinamide adenine dinucleotide - reduced + CDP-4-dehydro-3-6-dideoxy-D-glucose → Nicotinamide adenine dinucleotide + CDP-abequose in the cytosol. CDP abequose synthase, no gene assigned.
- DTTP + D-Glucose 1-phosphate + H+ → DTDPglucose + Diphosphate in the cytosol. Glucose-1-phosphate thymidylyltransferase (EC 2.7.7.24), encoded by WP_011340850.1 or WP_011342371.1.
- DTDPglucose → DTDP-4-dehydro-6-deoxy-D-glucose + H2O in the cytosol. DTDPglucose 4,6-dehydratase (EC 4.2.1.46), encoded by WP_011340849.1 or WP_011340860.1 or WP_011341264.1 or WP_011342369.1.
- DTDP-4-dehydro-6-deoxy-D-glucose → DTDP-4-dehydro-6-deoxy-L-mannose in the cytosol. DTDP-4-dehydrorhamnose 3,5-epimerase (EC 5.1.3.13), encoded by WP_011342372.1.
- DTDP-4-dehydro-6-deoxy-L-mannose + H+ + Nicotinamide adenine dinucleotide phosphate - reduced → DTDP-L-rhamnose + Nicotinamide adenine dinucleotide phosphate in the cytosol. DTDP-4-dehydrorhamnose reductase (EC 1.1.1.133), encoded by WP_011342370.1.
- D-Glucose 1-phosphate + H+ + UTP → Diphosphate + UDPglucose in the cytosol. UTP-glucose-1-phosphate uridylyltransferase (irreversible) (EC 2.7.7.9), encoded by WP_011339946.1.
- H2O + 2 Nicotinamide adenine dinucleotide + UDPglucose → 3 H+ + 2 Nicotinamide adenine dinucleotide - reduced + UDP-D-glucuronate in the cytosol. UDPglucose 6-dehydrogenase (EC 1.1.1.22), encoded by WP_011341541.1.
- D-Fructose 6-phosphate + L-Glutamine → D-Glucosamine 6-phosphate + L-Glutamate in the cytosol. Glutamine-fructose-6-phosphate transaminase (EC 2.6.1.16), encoded by WP_011342721.1.
- D-Glucosamine 1-phosphate ⇌ D-Glucosamine 6-phosphate in the cytosol. Phosphoglucosamine mutase (EC 5.4.2.10), encoded by WP_011340720.1 or WP_011341740.1.
- D-Glutamate ⇌ L-Glutamate in the cytosol. Glutamate racemase (EC 5.1.1.3), encoded by WP_011342503.1.
- GDP + H+ + D-Mannose 1-phosphate → GDP-D-mannose + Phosphate in the cytosol. Mannose-1-phosphate guanylyltransferase (GDP) (EC 2.7.7.22), encoded by WP_011341529.1.
- GDP-D-mannose + H2O → GDP + H+ + D-Mannose in the cytosol. GDP-mannose mannosyl hydrolase, encoded by WP_081425048.1.
- Acetyl-CoA + Undecaprenyl diphosphate galactose-rhamnose-mannose-abequose → Coenzyme A + Undecaprenyl diphosphate galactose-rhamnose-mannose-abequose-acetyl in the cytosol. O-antigen Acetyl-Transferase, no gene assigned.
- H2O + Undecaprenyl diphosphate → H+ + Phosphate + Undecaprenyl phosphate in the cytosol. Undecaprenyl-diphosphatase, encoded by WP_011340348.1.
- Undecaprenyl phosphate + Uridine 5''-diphospho-{beta}-4-deoxy-4-amino-L-arabinose → Undecaprenyl phosphate-4-amino-4-deoxy-L-arabinose + UDP in the cytosol. Undecaprenyl phosphate 4-amino-4-deoxy L-arabinose synthase, encoded by WP_011340995.1.
- H2O + Undecaprenyl diphosphate → H+ + Phosphate + Undecaprenyl phosphate in the extracellular space. Undecaprenyl-diphosphatase (periplasm), encoded by WP_011340348.1.

Genes: WP_011340978.1, WP_011340838.1, WP_011341089.1, WP_011341167.1, WP_011342446.1, WP_011341169.1, WP_011342428.1, WP_011342429.1, WP_011342443.1, WP_011342445.1, WP_041531701.1, WP_011342556.1, WP_011342559.1, WP_011341953.1, WP_011341796.1, WP_011342239.1, WP_011342290.1, WP_041531685.1, WP_011341350.1, WP_011341710.1, WP_081425093.1, WP_011339946.1, WP_011342722.1, WP_011340850.1, WP_011342371.1, WP_081425048.1, WP_011342721.1, WP_011342503.1, WP_011341529.1, WP_011341959.1, WP_011340720.1, WP_011341740.1, WP_011342372.1, WP_011342370.1, WP_011340849.1, WP_011340860.1, WP_011341264.1, WP_011342369.1, WP_011341961.1, WP_011342469.1, WP_011341956.1, WP_011341958.1, WP_011341955.1, WP_081425069.1, WP_011340348.1, WP_011341541.1, WP_011339826.1, WP_011341960.1, WP_011340995.1

Subsystem: Cell Envelope Biosynthesis